EMBL GEMs Neiella marina J221, a genome-scale metabolic model of Neiella marina J221: subsystems with one or two reactions
The model file names no subsystems; reactions are grouped by the subsystem or pathway that their identifiers have in BiGG, VMH, KEGG or MetaCyc, so a group may be only a fragment of its pathway.

- N-Acetyl-D-glucosamine 6-phosphate ⇌ N-Acetyl-D-glucosamine 1-phosphate in the cytosol. Phosphoacetylglucosamine mutase (EC 5.4.2.3), no gene assigned.
Subsystem: Aminosugars metabolism

- H+ + Trans-Hex-2-enoyl-CoA + NADH → Hexanoyl-CoA (n-C6:0CoA) + NAD+ in the cytosol. Acyl-CoA dehydrogenase (hexanoyl-CoA) (EC 1.3.1.44), encoded by WP_087506193.1.
Subsystem: Fatty Acid Degradation

- CoA + H2O → 2 H+ + Pantetheine 4'-phosphate + Adenosine 3',5'-bisphosphate in the cytosol. Acyl Carrier Protein Synthase (EC 3.6.1.-), encoded by WP_087505166.1.
- 3 Menaquinone 8 + Protoporphyrinogen IX → 3 Menaquinol 8 + Protoporphyrin in the cytosol. Protoporphyrinogen oxidase (anaerobic, menaquinone), encoded by WP_087507510.1.
Subsystem: Vitamins and Cofactor Biosynthesis

- Acetyl phosphate + H2O → Acetate + H+ + Phosphate in the cytosol. Acylphosphatase (2) (EC 3.6.1.7), encoded by WP_087504883.1.
Subsystem: Pyruvate Met

- 5-amino-1-(5-phospho-D-ribosyl)imidazole + 2 H+ → 4-Amino-5-hydroxymethyl-2-methylpyrimidine + Glycolaldehyde + Phosphate in the cytosol. 4 amino 5 hydroxymethyl 2 methylpyrimidine synthetase, no gene assigned.
Subsystem: Thiamine metabolism

- 5-amino-1-(5-phospho-D-ribosyl)imidazole + CO2 ⇌ 5-amino-1-(5-phospho-D-ribosyl)imidazole-4-carboxylate + H+ in the cytosol. Phosphoribosylaminoimidazole carboxylase (EC 4.1.1.21), encoded by WP_087507503.1 and WP_087507512.1.
Subsystem: IMP Biosynthesis

- D-Glyceraldehyde + H+ + NADPH → Glycerol + NADP+ in the cytosol. Alcohol dehydrogenase  glycerol  NADP (EC 1.1.1.72), encoded by WP_087504873.1 or WP_087506946.1.
- D-Glyceraldehyde + H2O + NAD+ → (R)-Glycerate + 2 H+ + NADH in the cytosol. D-Glyceraldehyde dehydrogenase (EC 1.2.1.3), encoded by WP_087505969.1.
Subsystem: Glycerolipid metabolism

- Formaldehyde + H2O + NAD+ → Formate + 2 H+ + NADH in the cytosol. Aldehyde dehydrogenase  formaldehyde  NAD (EC 1.2.1.46), encoded by WP_087504889.1 or WP_087505969.1.
Subsystem: Redox Metabolism

- L-Aspartate + H+ → L-Alanine + CO2 in the cytosol. Aspartate 4-decarboxylase (EC 4.1.1.12), encoded by WP_087506047.1.
Subsystem: Alanine, aspartate and glutamate metabolism

- Betaine aldehyde + H2O + NADP+ → Glycine betaine + 2 H+ + NADPH in the cytosol. Betaine-aldehyde dehydrogenase (EC 1.2.1.8), no gene assigned.
- H2O + Choline sulfate → Choline + H+ + Sulfate in the cytosol. CHOLINE-SULFATASE-RXN (EC 3.1.6.6), encoded by WP_087507007.1.
Subsystem: Alternate Carbon and Nitrogen source, Amines and Polyamines Metabolism

- H2O + Cellobiose → 2 D-Glucose in the cytosol. Beta-glucosidase (EC 3.2.1.74), encoded by WP_087504661.1 or WP_087505008.1.
Subsystem: Starch and sucrose metabolism

- Phosphate + Cellobiose ⇌ D-Glucose 1-phosphate + D-Glucose in the cytosol. Cellobiose phosphorylase (EC 2.4.1.20), encoded by WP_087504491.1.
Subsystem: Cellulose Metabolism

- Choline + NAD+ → Betaine aldehyde + H+ + NADH in the cytosol. Choline dehydrogenase (EC 1.1.1.1), encoded by WP_087504879.1 or WP_087507539.1.
- L-Alanine + Reduced glutathione → Cys-Gly + 5 L Glutamyl L alanine in the cytosol. G glutamyltransferase (EC 2.3.2.2), encoded by WP_087504289.1 and WP_087506811.1.
Subsystem: Other Amino Acid Metabolism

- Dihydroneopterin → Glycolaldehyde + 2 Amino 4 hydroxy 6 hydroxymethyl 7 8 dihydropteridine in the cytosol. Dihydroneopterin aldolase, no gene assigned.
- 4-Aminobenzoate + 2 Amino 4 hydroxy 6 hydroxymethyl 7 8 dihydropteridine → Dihydropteroate + H2O in the cytosol. Dihydropteroate synthase, encoded by WP_087506769.1.
Subsystem: Folate biosynthesis

- (S)-Dihydroorotate + Menaquinone 6 ⇌ Orotate + Menaquinol 6 in the cytosol. DHORD3 (EC 1.3.3.1), no gene assigned.
Subsystem: UTP/CTP de novo Synthesis

- GTP + 3 H2O → Formate + 2 H+ + Diphosphate + 2 5 Diamino 6 hydroxy 4 5 phosphoribosylamino pyrimidine in the cytosol. GTP cyclohydrolase II, encoded by WP_087504996.1.
- H+ + H2O + 2 5 Diamino 6 hydroxy 4 5 phosphoribosylamino pyrimidine → 5-Amino-6-(5'-phosphoribosylamino)uracil + Ammonium in the cytosol. Diaminohydroxyphosphoribosylaminopyrimidine deaminase, encoded by WP_087504998.1.
Subsystem: Riboflavin metabolism

- ATP + CoA + Hexadecanoate (n-C16:0) → AMP + Palmitoyl-CoA (n-C16:0CoA) + Diphosphate in the cytosol. Fatty acid  CoA ligase  hexadecanoate (EC 6.2.1.3), encoded by WP_087506081.1.
Subsystem: Fatty acid activation

- Formate + NAD+ → CO2 + NADH in the cytosol. Formate dehydrogenase (EC 1.2.1.2), encoded by WP_087506998.1 and WP_087506999.1.
Subsystem: Methane metabolism

- 2 Flavodoxin semi oxidized + NADPH → 2 Flavodoxin reduced + H+ + NADP+ in the cytosol. Flavodoxin reductase (NADPH), no gene assigned.
Subsystem: Iron uptake and metabolism

- 2 Flavodoxin reduced + H+ + NADH + 2 NADP+ ⇌ 2 Flavodoxin semi oxidized + NAD+ + 2 NADPH in the cytosol. Flavodoxin : nadp reductase, no gene assigned.
Subsystem: Energy Metabolism

- H+ + NADP+ + 2 Reduced ferredoxin ⇌ NADPH + 2 Oxidized ferredoxin in the cytosol. Ferredoxin---NADP+ reductase (EC 1.18.1.2), no gene assigned.
Subsystem: Photosynthesis

- 5 L Glutamyl L alanine → L-Alanine + 5-Oxoproline in the cytosol. GGLUCT2, no gene assigned.
Subsystem: Membrane Metabolism

- 3 H2O + Beta-1,3/1,4-glucan (Barley, n=4, Glc beta1->3,4 Glc) → 4 D-Glucose in the cytosol. Glucan hydrolysis by beta-1,4- and beta-1,3 glucosidase, encoded by WP_087504483.1 or WP_087504661.1 or WP_087505008.1.
- 5 H2O + Beta-1,3/1,4-glucan (Barley, n=6, Glc beta1->3,4 Glc) → 6 D-Glucose in the cytosol. Glucan hydrolysis by beta-1,4- and beta-1,3 glucosidase, encoded by WP_087504483.1 or WP_087504661.1 or WP_087505008.1.
Subsystem: Glucan Metabolism

- Glyoxylate + H2O + NAD+ → 2 H+ + NADH + Oxalate in the cytosol. Glyoxylate oxidase, encoded by WP_087505969.1.
Subsystem: Glyoxylate and dicarboxylate metabolism

- ATP + (R)-Glycerate → 3-Phospho-D-glycerate + ADP + H+ in the cytosol. Glycerate kinase (EC 2.7.1.31), encoded by WP_087505996.1.
Subsystem: Glyoxylate Metabolism

- (R)-S-Lactoylglutathione ⇌ Reduced glutathione + Methylglyoxal in the cytosol. Glyoxalase I; Ni-dependent (EC 4.4.1.5), encoded by WP_087505226.1.
Subsystem: Calvin cycle/Pentose phosphate pathway

- 2 Reduced glutathione + Hydrogen peroxide → Oxidized glutathione + 2 H2O in the cytosol. Glutathione peridoxase (EC 1.11.1.9), encoded by WP_087504371.1 or WP_087507323.1.
- ATP + 2 H2O + 5-Oxoproline → ADP + L-Glutamate + H+ + Phosphate in the cytosol. 5-Oxoproline amidohydrolase (ATP-hydrolysing) (ir) (EC 3.5.2.9), encoded by WP_087504105.1.
Subsystem: Glutathione metabolism

- 2 H+ + NADH + Hydroxylamine → H2O + NAD+ + Ammonium in the cytosol. Hydroxylamine reductase (EC 1.7.99.1), encoded by WP_087506899.1.
- Nitrate + Reduced thioredoxin → H2O + Nitrite + Oxidized thioredoxin in the cytosol. NTRARz, encoded by WP_087505158.1.
Subsystem: Nitrite metabolism

- CO2 + H2O ⇌ H+ + Bicarbonate in the cytosol. HCO3 equilibration reaction (EC 4.2.1.1), encoded by WP_087505215.1 (can also be spontaneous).
Subsystem: Butanoate metabolism

- 2-Hydroxyhepta-2-4-dienedioate ⇌ 2-Oxohept-3-ene-1,7-dioate in the cytosol. 2-hydroxyhepta-2,4-diene-1,7-dioate isomerase, encoded by WP_087506546.1.
Subsystem: Tyrosine metabolism

- Myo-Inositol + NAD+ → H+ + NADH + 2-Inosose in the cytosol. Inositol 2-dehydrogenase (EC 1.1.1.18), encoded by WP_087504027.1.
Subsystem: Central Metabolism

- Potassium [cytosol] + H+ [extracellular space] → H+ [cytosol] + Potassium [extracellular space]. Potassium transport out via proton antiport, encoded by WP_087505249.1 or WP_087505251.1 or WP_087505252.1 or WP_087505331.1.
Subsystem: Channel-type facilitator

- D-Lactate + Menaquinone 6 → Pyruvate + Menaquinol 6 in the cytosol. LDH D1, encoded by WP_087505334.1.
- H+ + NADPH + Menaquinone 6 → NADP+ + Menaquinol 6 in the cytosol. NADPHQR, encoded by WP_087506838.1.
Subsystem: Respiratory chain

- H2O + Laminaribiose → 2 D-Glucose in the cytosol. Laminaribiase, encoded by WP_087504661.1 or WP_087505008.1.
- 14 H2O + Laminarin (n=30 repeat units, beta -1,3 glc) → 15 Laminaribiose in the extracellular space. Laminarinase (extracellular), encoded by WP_087504483.1.
Subsystem: Laminarine Metabolism

- 2-C-methyl-D-erythritol 2,4-cyclodiphosphate + H+ → 1-hydroxy-2-methyl-2-(E)-butenyl 4-diphosphate + H2O in the cytosol. 2C-methyl-D-erythritol 2,4 cyclodiphosphate dehydratase, encoded by WP_087504615.1.
Subsystem: Polyprenyl Metabolism

- D-Glucose 6-phosphate → 1D-myo-Inositol 1-phosphate in the cytosol. Myo Inositol 1 phosphate synthase (EC 5.5.1.4), no gene assigned.
Subsystem: Inositol phosphate metabolism

- CoA + NAD+ + Propanal ⇌ H+ + NADH + Propanoyl-CoA in the cytosol. Methylmalonate-semialdehyde dehydrogenase (propanol) (EC 1.2.1.87), no gene assigned.
Subsystem: 1 2 Propanediol Catabolism

- H+ + Ammonia ⇌ Ammonium in the cytosol. Ammomnium proton dissociation, spontaneous (no gene).
Subsystem: Other

- ATP + H2O → ADP + H+ + Phosphate in the cytosol. Nucleoside-triphosphatase (ATP) (EC 3.6.4.9), encoded by WP_087504604.1 or WP_087506768.1 or WP_087506868.1.
- ATP + H2O → ADP + H+ + Phosphate in the cytosol. ATP maintenance requirement (EC 3.6.1.15, 3.6.1.3, 3.6.1.5), spontaneous (no gene).
Subsystem: Biomass and maintenance functions

- 5 H+ + Nitrite + 2 Ferredoxin (reduced form 4:2) → H2O + 2 Ferredoxin (oxidized form 4:2) + Hydroxylamine in the cytosol. Nitrite Reductase (hydroxylamine forming), no gene assigned.
Subsystem: Nitrate Reduction Pathway

- H+ + Oxalate → CO2 + Formate in the cytosol. Oxalate decarboxylase (EC 4.1.1.2), encoded by WP_087504497.1.
Subsystem: Photorespiration/Glyoxylate Degredation

- Phenylacetic acid [extracellular space] ⇌ Phenylacetic acid [periplasm]. Phenylacetic acid transport via outer membrane porin, encoded by WP_087504777.1 or WP_087505735.1.
Subsystem: Aromatic Acid Breakdown

- H+ + Pyruvate + Lipoamide → CO2 + S-Acetyldihydrolipoamide in the cytosol. Pyruvate dehydrogenase (lipoamide) (EC 1.2.4.1), encoded by WP_087505455.1.
- CoA + S-Acetyldihydrolipoamide ⇌ Acetyl-CoA + Dihydrolipoamide in the cytosol. Pyruvate dehydrogenase (dihydrolipoamide) reversible (EC 2.3.1.12), no gene assigned.
Subsystem: Gluconeogenesis

- NAD+ + Dihydrolipoamide → H+ + NADH + Lipoamide in the cytosol. Pyruvate dehydrogenase (dihydrolipoamide dehydrogenase) reversible (EC 1.8.1.4), no gene assigned.
Subsystem: TCA cycle

- ATP + Diphosphate → ADP + Inorganic triphosphate in the cytosol. Polyphosphate kinase, encoded by WP_087504578.1 or WP_087504584.1.
- ATP + Phosphate → ADP + Diphosphate in the cytosol. Polyphosphate kinase, encoded by WP_087504578.1 or WP_087504584.1.
Subsystem: Respiration

- H+ [extracellular space] + Phenylpropanoate [extracellular space] ⇌ H+ [cytosol] + Phenylpropanoate [cytosol]. 3-phenylpropionate transport via proton symport, reversible, encoded by WP_087507627.1.
Subsystem: Putative Transporters

- O2 + Pyridoxine → Hydrogen peroxide + Pyridoxal in the cytosol. Pyridoxine oxidase (EC 1.4.3.5), encoded by WP_087507587.1.
Subsystem: Vitamin B6 metabolism

- H2O + Raffinose → D-Fructose + Melibiose in the periplasm. Raffinose hydrolase (EC 3.2.1.26), no gene assigned.
Subsystem: Alternate Carbon source

- H+ [extracellular space] + D-Sorbitol [extracellular space] → H+ [cytosol] + D-Sorbitol [cytosol]. D sorbitol transport in via proton symport, encoded by WP_087505512.1.
Subsystem: Secondary transporters

- L-Serine → H+ + Pyruvate + Ammonia in the cytosol. SER AL (EC 4.3.1.19), encoded by WP_087504257.1.
Subsystem: Glycine, serine and threonine metabolism

- 4 H+ + 3 NADPH + Sulfite → 3 H2O + Hydrogen sulfide + 3 NADP+ in the cytosol. Sulfite reductase  NADPH2 (EC 1.8.1.2), encoded by WP_087506446.1.
Subsystem: Phosphate and sulfur

- 5 H+ + 3 NADPH + Sulfite → 3 H2O + Hydrogen sulfide + 3 NADP+ in the cytosol. Sulfite reductase (NADPH2) (EC 1.8.1.2), encoded by WP_087506445.1 and WP_087506446.1.
Subsystem: Sulfur metabolism

- Hydrogen peroxide + Reduced thioredoxin → 2 H2O + Oxidized thioredoxin in the cytosol. Hydrogen peroxide reductase (thioredoxin) (EC 1.11.1.16), encoded by WP_087504219.1 and WP_087506220.1.
Subsystem: Cofactor and Prosthetic Group Metabolism

- DUMP + Reduced FMN + 5,10-Methylenetetrahydrofolate → DTMP + FMN + 5,6,7,8-Tetrahydrofolate in the cytosol. TMDSf (EC 2.1.1.45), no gene assigned.
Subsystem: Nucleotide interconversion

- 2 H+ + H2O + Urea → CO2 + 2 Ammonium in the cytosol. Urease (EC 3.5.1.5), encoded by WP_087505938.1 and WP_087505939.1 and WP_087505940.1.
Subsystem: UREA CYCLE

- ATP [cytosol] + H2O [cytosol] + Urea [periplasm] → ADP [cytosol] + H+ [cytosol] + Phosphate [cytosol] + Urea [cytosol]. Urea transport via ABC system (periplasm), encoded by WP_087505951.1 and WP_087505952.1 and WP_087506023.1 and WP_087506024.1 and WP_087506025.1.
Subsystem: Transport, ABC system